Nitrate reduction (denitrification) in Rugamonas rubra

Class: Nitrogen metabolism. Proteins placed by automatic annotation (unreviewed entries).

Sub-pathway: dinitrogen from nitrate
Step 4 of 4: nitrous-oxide reductase (EC 1.7.2.4). Genes: nosZ (SAMN02982985_04569, A0A1I4S0S2)
  N2 + 2 Fe(III)-[cytochrome c] + H2O = nitrous oxide + 2 Fe(II)-[cytochrome c] + 2 H(+) [RHEA:43108]
